Organism: Vaccinium macrocarpon
Source: MapMan bin assignment (PLAZA 5.0)

Genes assigned to this bin (1):
- vmacro11410

MapMan bin: Protein biosynthesis > ribosome biogenesis > large ribosomal subunit (LSU) > LSU processome > 60S ribosomal subunit cytoplasmic maturation > maturation factor (GDP1)
Identifier: 17.1.2.2.3.7
Parent bin: Protein biosynthesis > ribosome biogenesis > large ribosomal subunit (LSU) > LSU processome > 60S ribosomal subunit cytoplasmic maturation
